Organism: Alternaria burnsii. Proteins placed by automatic annotation (unreviewed entries).

Sub-pathway: (4-hydroxyphenyl)pyruvate from prephenate (NADP(+) route)
Step 1 of 1: prephenate dehydrogenase (NADP(+)) (EC 1.3.1.13). Genes: GT037_001030 (A0A8H7BIE6)
  prephenate + NADP(+) = 3-(4-hydroxyphenyl)pyruvate + CO2 + NADPH [RHEA:21640]

Pathway: L-tyrosine biosynthesis (amino-acid biosynthesis) in Alternaria burnsii.
